A KEGG organism pathway
Organism: Micropterus salmoides (largemouth bass) (Eukaryotes > Animals > Fishes > other Teleostei)
The steps and any description are KEGG's general ones. This genome's genes are matched to them by orthology.

Genes
cdk7 (119892070): cyclin-dependent kinase 7 [K02202; EC 2.7.11.22, 2.7.11.23]
pole (119884212): DNA polymerase epsilon catalytic subunit A [K02324; EC 2.7.7.7]
pole2 (119910204): DNA polymerase epsilon subunit 2 [K02325; EC 2.7.7.7]
pole3 (119890203): DNA polymerase epsilon subunit 3 [K02326; EC 2.7.7.7]
pold1 (119886637): DNA polymerase delta catalytic subunit [K02327; EC 2.7.7.7]
pold2 (119891127): DNA polymerase delta subunit 2 [K02328]
polr2a (119913294): DNA-directed RNA polymerase II subunit RPB1 [K03006; EC 2.7.7.6]
polr2l (119890725): DNA-directed RNA polymerases I, II, and III subunit RPABC5 [K03007]
polr2j (119886786): DNA-directed RNA polymerase II subunit RPB11 [K03008]
polr2k (119907173): DNA-directed RNA polymerases I, II, and III subunit RPABC4 [K03009]
polr2b (119889010): DNA-directed RNA polymerase II subunit RPB2 [K03010; EC 2.7.7.6]
polr2c (119893606): DNA-directed RNA polymerase II subunit RPB3 [K03011]
polr2d (119882931): DNA-directed RNA polymerase II subunit RPB4 [K03012]
polr2eb (119900943): DNA-directed RNA polymerases I, II, and III subunit RPABC1 [K03013]
119900946: DNA-directed RNA polymerases I, II, and III subunit RPABC1 [K03013]
polr2f (119884523): DNA-directed RNA polymerases I, II, and III subunit RPABC2 [K03014]
polr2g (119888231): LOW QUALITY PROTEIN: DNA-directed RNA polymerase II subunit RPB7 [K03015]
polr2h (119900576): DNA-directed RNA polymerases I, II, and III subunit RPABC3 [K03016]
polr2i (119883430): DNA-directed RNA polymerase II subunit RPB9 [K03017]
gtf2h1 (119893896): transcription initiation factor TFIIH subunit 1 [K03141]
gtf2h2 (119891846): transcription initiation factor TFIIH subunit 2 [K03142]
gtf2h3 (119891364): transcription initiation factor TFIIH subunit 3 [K03143]
gtf2h4 (119907247): transcription initiation factor TFIIH subunit 4 [K03144]
pold3 (119901721): DNA polymerase delta subunit 3 [K03504]
pold4 (119899853): DNA polymerase delta subunit 4 [K03505]
pole4 (119900741): DNA polymerase epsilon subunit 4 [K03506; EC 2.7.7.7]
rbx1 (119884920): E3 ubiquitin-protein ligase RBX1 [K03868; EC 2.3.2.32]
119891324: proliferating cell nuclear antigen [K04802]
119909679: proliferating cell nuclear antigen [K04802]
ccnh (119891429): cyclin-H [K06634]
rpa1 (119882687): replication protein A 70 kDa DNA-binding subunit [K07466]
119895247: replication protein A 70 kDa DNA-binding subunit-like isoform X1 [K07466]
ddb2 (119893989): DNA damage-binding protein 2 isoform X1 [K10140]
ercc8 (119892290): DNA excision repair protein ERCC-8 [K10570]
cul4b (119888927): cullin-4B [K10609]
cul4a (119890121): cullin-4A [K10609]
ddb1 (119890082): DNA damage-binding protein 1 [K10610]
rpa2 (119897303): replication protein A 32 kDa subunit isoform X1 [K10739]
119907149: replication protein A 32 kDa subunit-like isoform X1 [K10739]
rpa3 (119907146): replication protein A 14 kDa subunit [K10740]
lig1 (119901744): DNA ligase 1 [K10747; EC 6.5.1.1, 6.5.1.6, 6.5.1.7]
rfc1 (119899077): replication factor C subunit 1 [K10754]
119908239: replication factor C subunit 1 [K10754]
rfc4 (119901257): replication factor C subunit 2/4 [K10755]
rfc2 (119905060): replication factor C subunit 2/4 [K10755]
rfc5 (119891808): replication factor C subunit 3/5 [K10756]
rfc3 (119895718): replication factor C subunit 3/5 [K10756]
xpc (119905829): xeroderma pigmentosum group C-complementing protein [K10838]
rad23aa (119882814): RAD23 homolog A, nucleotide excision repair protein a [K10839]
119887497: UV excision repair protein RAD23 [K10839]
119901281: UV excision repair protein RAD23 [K10839]
rad23b (119914342): UV excision repair protein RAD23 homolog B isoform X1 [K10839]
cetn2 (119888826): caltractin isoform X1 [K10840]
ercc6 (119917319): DNA excision repair protein ERCC-6 [K10841]
mnat1 (119910095): CDK-activating kinase assembly factor MAT1 [K10842]
ercc3 (119889704): general transcription and DNA repair factor IIH helicase subunit XPB [K10843; EC 5.6.2.4]
ercc2 (119882790): general transcription and DNA repair factor IIH helicase subunit XPD [K10844; EC 5.6.2.3]
119909550: general transcription factor IIH subunit 5-like [K10845]
ercc5 (119890375): DNA excision repair protein ERCC-5 [K10846]
119884872: DNA-repair protein complementing XP-A cells [K10847]
xpa (119899383): DNA-repair protein complementing XP-A cells [K10847]
ercc4 (119916215): DNA excision repair protein ERCC-4 [K10848; EC 3.1.-.-]
ercc1 (119903992): DNA excision repair protein ERCC-1 [K10849]
uvssa (119888151): UV-stimulated scaffold protein A [K23720]

Name of this pathway: Nucleotide excision repair - Micropterus salmoides (largemouth bass)
KEGG pathway msam03420
Class: Genetic Information Processing > Replication and repair

Nucleotide excision repair (NER) is a mechanism to recognize and repair bulky DNA damage caused by compounds, environmental carcinogens, and exposure to UV-light. In humans hereditary defects in the NER pathway are linked to at least three diseases: xeroderma pigmentosum (XP), Cockayne syndrome (CS), and trichothiodystrophy (TTD). The repair of damaged DNA involves at least 30 polypeptides within two different sub-pathways of NER known as transcription-coupled repair (TCR-NER) and global genome repair (GGR-NER). TCR refers to the expedited repair of lesions located in the actively transcribed strand of genes by RNA polymerase II (RNAP II). In GGR-NER the first step of damage recognition involves XPC-hHR23B complex together with XPE complex (in prokaryotes, uvrAB complex). The following steps of GGR-NER and TCR-NER are similar.
